Protein modification > glycosylation > N-linked glycosylation > dolichol-phosphate biosynthesis > dolichol kinase (DOK)
Coffea canephora, MapMan bin assignment (PLAZA 5.0)

Identifier: 18.1.1.1.4
Parent bin: Protein modification > glycosylation > N-linked glycosylation > dolichol-phosphate biosynthesis

Genes assigned to this bin (1):
- Cc01_g10560
